cis-vaccenate biosynthesis

Organism: Streptococcus pneumoniae TIGR4
Source: SPNE170187Cyc 17.0 (computationally predicted pathway/genome database)

Identifier: PWY-5973
Synonyms: cis vaccenic acid acid biosynthesis
Pathway class: Fatty Acid Biosynthesis
Part of: superpathway of unsaturated fatty acids biosynthesis (E. coli)
Linked pathways: a palmitoleoyl-[acp] -> palmitoleate biosynthesis I
Evidence: computational

Reactions in order:
1. a palmitoleoyl-[acp] + a malonyl-[acp] => a 3-oxo-cis-vaccenoyl-[acp] + CO2 + a holo-[acyl-carrier protein] (EC 2.3.1.179; 2.3.1.179-RXN)
   no enzyme is linked to this step in the database
2. a 3-oxo-cis-vaccenoyl-[acp] + NADPH + H+ => a (R)-3-hydroxy-cis-vaccenoyl-[acp] + NADP+ (EC 1.1.1.100; RXN-9556)
   no enzyme is linked to this step in the database
3. a (R)-3-hydroxy-cis-vaccenoyl-[acp] => a cis-vaccen-2-enoyl-[acp] + H2O (EC 4.2.1.59; RXN-9557)
   no enzyme is linked to this step in the database
4. a cis-vaccen-2-enoyl-[acp] + NADPH + H+ => a cis-vaccenoyl-[acp] + NADP+ (EC 1.3.1.9; RXN-9558)
   no enzyme is linked to this step in the database
5. a cis-vaccenoyl-[acp] + H2O => cis-vaccenate + a holo-[acyl-carrier protein] + H+ (EC 3.1.2.14; RXN-9555)
   no enzyme is linked to this step in the database

Genes (1): fabG
